AMP biosynthesis via de novo pathway in Microcella frigidaquae

Class: Purine metabolism. Proteins placed by automatic annotation (unreviewed entries).

Sub-pathway: AMP from IMP
Step 1 of 2: adenylosuccinate synthase (EC 6.3.4.4). Genes: purA (BJ959_001626, A0A840X6W5)
  IMP + L-aspartate + GTP = N(6)-(1,2-dicarboxyethyl)-AMP + GDP + phosphate + 2 H(+) [RHEA:15753]
